Carbapenem biosynthesis - Octadecabacter temperatus
KEGG pathway otm00332
Organism: Octadecabacter temperatus (Prokaryotes > Bacteria > Alphaproteobacteria > Octadecabacter)
The steps and any description are KEGG's general ones. This genome's genes are matched to them by orthology.
Class: Metabolism > Biosynthesis of other secondary metabolites

[Reactions]
L-Glutamate => L-Glutamyl 5-phosphate. ATP + L-Glutamate <=> ADP + L-Glutamyl 5-phosphate (R00239, EC 2.7.2.11). Catalysed by glutamate 5-kinase: proB (OSB_15560).
L-Glutamyl 5-phosphate => L-Glutamate 5-semialdehyde. L-Glutamate 5-semialdehyde + Orthophosphate + NADP+ <=> L-Glutamyl 5-phosphate + NADPH + H+ (R03313, EC 1.2.1.41). Catalysed by glutamate-5-semialdehyde dehydrogenase: proA_1 (OSB_15550).
